EMBL GEMs Couchioplanes caeruleus subsp caeruleus DSM 43634: Pyrimidine metabolism
Organism: Couchioplanes caeruleus subsp caeruleus DSM 43634
3 reactions and 2 genes.
The model file names no subsystems; reactions are grouped by the subsystem or pathway that their identifiers have in BiGG, VMH, KEGG or MetaCyc, so a group may be only a fragment of its pathway.

1. DCTP deaminase, EC 3.5.4.13
   CTP + H+ + H2O => Ammonium + UTP  (cytosol)
   Genes: WP_071807522.1

2. ITP:cytidine 5'-phosphotransferase, EC 2.7.1.48
   Cytidine + ITP => CMP + H+ + IDP  (cytosol)
   Genes: WP_071805366.1

3. Uridine kinase (ITP:Uridine), EC 2.7.1.48
   ITP + Uridine => H+ + IDP + UMP  (cytosol)
   Genes: WP_071805366.1

Genes: WP_071807522.1, WP_071805366.1